One subsystem of Path2Models BMID000000141750, a genome-scale metabolic model of gamma proteobacterium HdN1: 27 reactions and 45 genes.
The model assigns no subsystems; reactions are grouped by the KEGG pathway of their KEGG reaction, so a group may be only a fragment of its pathway. Arrows are two-way because the pipeline did not curate directions.

reaction | equation | compartment | EC | gene rule | PMID
5-phosphoribosylamine:diphosphate phospho-alpha-D-ribosyltransferase (glutamate-amidating) | H2O + L-glutamine zwitterion + 5-phosphoribosyl diphosphate <-> diphosphate(3-) + 5-phosphonato-D-ribosylaminium(1-) + L-glutamate | intracellular | 2.4.2.14 | HDN1F_16340 or MetaCyc_GIWA_742_MONOMER or MetaCyc_GIWA_1673_MONOMER | -
hydrogen-carbonate:L-glutamine amido-ligase (ADP-forming, carbamate-phosphorylating) | H2O + 2 ATP + L-glutamine zwitterion + bicarbonate <-> 2 H(+) + carbamoyl phosphate(2-) + 2 ADP + L-glutamate + phosphate | intracellular | 6.3.5.5 | HDN1F_23240 or HDN1F_23250 or HDN1F_27290 or MetaCyc_GIWA_2370_MONOMER or MetaCyc_GIWA_2371_MONOMER | -
carbamoyl-phosphate:L-aspartate carbamoyltransferase | H(+) + N-carbamoyl-L-aspartate(2-) + phosphate <-> carbamoyl phosphate(2-) + L-aspartate(1-) | intracellular | 2.1.3.2 | HDN1F_37130 or MetaCyc_GIWA_3769_MONOMER | -
IMP:L-aspartate ligase (GDP-forming) | H(+) + IMP(2-) + L-aspartate(1-) + GTP <-> 2 H(+) + GDP(2-) + N(6)-(1,2-dicarboxylatoethyl)-AMP(4-) + phosphate | intracellular | 6.3.4.4 | HDN1F_21200 or MetaCyc_GIWA_2165_MONOMER | -
N6-(1,2-dicarboxyethyl)AMP AMP-lyase (fumarate-forming) | AMP + fumarate(2-) <-> N(6)-(1,2-dicarboxylatoethyl)-AMP(4-) | intracellular | 4.3.2.2 | HDN1F_34420 or MetaCyc_GIWA_3495_MONOMER | -
L-Aspartic acid:oxygen oxidoreductase (deaminating) | H2O + dioxygen + L-aspartate(1-) <-> NH4(+) + hydrogen peroxide + oxaloacetate | intracellular | 1.4.3.15, 1.4.3.16, 1.4.3.2 | HDN1F_08930 | -
L-glutamate:NAD+ oxidoreductase (deaminating) | H2O + NAD(+) + L-glutamate <-> H(+) + NADH(2-) + NH4(+) + 2-oxoglutarate | intracellular | 1.4.1.2, 1.4.1.3, 1.4.1.4 | HDN1F_30670 or HDN1F_09290 or HDN1F_30700 or HDN1F_30710 or MetaCyc_GIWA_955_MONOMER or MetaCyc_GIWA_3117_MONOMER | -
L-Alanine:2-oxoglutarate aminotransferase | pyruvate + L-glutamate <-> 2-oxoglutarate + L-alanine zwitterion | intracellular | 2.6.1.2 | HDN1F_13530 | -
L-Glutamate:NADP+ oxidoreductase (transaminating) | H(+) + 2-oxoglutarate + L-glutamine zwitterion + NADPH <-> NADP(+) + 2 L-glutamate | intracellular | 1.4.1.13 | HDN1F_30700 or HDN1F_30710 or HDN1F_09290 or HDN1F_30670 or MetaCyc_GIWA_3120_MONOMER | -
L-glutamate:NAD+ oxidoreductase (transaminating) | H(+) + NADH(2-) + 2-oxoglutarate + L-glutamine zwitterion <-> NAD(+) + 2 L-glutamate | intracellular | 1.4.1.14 | HDN1F_30700 or HDN1F_30710 or HDN1F_09290 or HDN1F_30670 | -
L-Glutamate:NADP+ oxidoreductase (deaminating) | H2O + NADP(+) + L-glutamate <-> H(+) + NH4(+) + 2-oxoglutarate + NADPH | intracellular | 1.4.1.13, 1.4.1.2, 1.4.1.3, 1.4.1.4 | HDN1F_09290 or HDN1F_30670 or HDN1F_30700 or HDN1F_30710 or MetaCyc_GIWA_955_MONOMER or MetaCyc_GIWA_3120_MONOMER | -
L-Aspartate:2-oxoglutarate aminotransferase | oxaloacetate + L-glutamate <-> 2-oxoglutarate + L-aspartate(1-) | intracellular | 2.6.1.1 | HDN1F_13530 or MetaCyc_GIWA_1388_MONOMER | -
4-aminobutanoate:2-oxoglutarate aminotransferase | 4-oxobutanoate + L-glutamate <-> 4-aminobutanoate + 2-oxoglutarate | intracellular | 2.6.1.19 | MetaCyc_GIWA_3278_MONOMER | -
L-glutamate 1-carboxy-lyase (4-aminobutanoate-forming) | H(+) + L-glutamate <-> CO(2) + 4-aminobutanoate | intracellular | 4.1.1.15, 4.1.1.19 | HDN1F_02020 or MetaCyc_GIWA_207_MONOMER | -
L-Citrulline:L-aspartate ligase (AMP-forming) | H(+) + diphosphate(3-) + AMP + (N(omega)-L-arginino)succinate(1-) <-> L-citrulline zwitterion + ATP + L-aspartate(1-) | intracellular | 6.3.4.5 | HDN1F_32360 or MetaCyc_GIWA_3288_MONOMER | -
L-alanine:oxaloacetate aminotransferase | pyruvate + L-aspartate(1-) <-> L-alanine zwitterion + oxaloacetate | intracellular | 2.6.1.12 | HDN1F_13530 | -
L-Alanine:glyoxylate aminotransferase | pyruvate + glycine <-> L-alanine zwitterion + glyoxylate | intracellular | 2.6.1.44 | HDN1F_13530 | -
L-Alanine:NAD+ oxidoreductase (deaminating) | H2O + L-alanine zwitterion + NAD(+) <-> H(+) + NADH(2-) + NH4(+) + pyruvate | intracellular | 1.4.1.1 | HDN1F_13530 or MetaCyc_GIWA_2603_MONOMER | -
Succinate-semialdehyde:NAD+ oxidoreductase | 2 H(+) + NADH(2-) + succinate(2-) <-> 4-oxobutanoate + H2O + NAD(+) | intracellular | 1.2.1.16, 1.2.1.24 | HDN1F_19090 or HDN1F_25790 | -
(S)-1-pyrroline-5-carboxylate:NAD+ oxidoreductase | 2 H2O + (S)-1-pyrroline-5-carboxylate + NAD(+) <-> H(+) + NADH(2-) + L-glutamate | intracellular | 1.5.1.-, 1.5.1.12 | HDN1F_24570 or MetaCyc_GIWA_2505_MONOMER | -
L-Glutamate:ammonia ligase (ADP-forming) | H(+) + L-glutamine zwitterion + ADP + phosphate <-> NH4(+) + ATP + L-glutamate | intracellular | 6.3.1.2 | HDN1F_07370 or HDN1F_30770 or MetaCyc_GIWA_754_MONOMER or MetaCyc_GIWA_3127_MONOMER | -
(S)-1-pyrroline-5-carboxylate:NADP+ oxidoreductase | 2 H2O + (S)-1-pyrroline-5-carboxylate + NADP(+) <-> H(+) + NADPH + L-glutamate | intracellular | 1.5.1.12 | HDN1F_24570 | -
L-glutamine:D-fructose-6-phosphate isomerase (deaminating) | L-glutamine zwitterion + beta-D-fructofuranose 6-phosphate(2-) <-> 2-ammonio-2-deoxy-D-glucopyranose 6-phosphate(1-) + L-glutamate | intracellular | 2.6.1.16 | HDN1F_37910 or HDN1F_12980 or MetaCyc_GIWA_3847_MONOMER | -
L-Glutamine amidohydrolase | H2O + L-glutamine zwitterion <-> NH4(+) + L-glutamate | intracellular | 1.4.1.13, 1.4.7.1, 3.5.1.2, 3.5.1.38, 4.3.3.6, 6.3.5.4, 6.3.5.5 | HDN1F_07370 or HDN1F_30770 or MetaCyc_GIWA_3121_MONOMER or MetaCyc_GIWA_2370_MONOMER or MetaCyc_GIWA_2371_MONOMER or MetaCyc_GIWA_3120_MONOMER | -
L-aspartate:L-glutamine amido-ligase (AMP-forming) | H2O + ATP + L-glutamine zwitterion + L-aspartate(1-) <-> H(+) + diphosphate(3-) + AMP + L-asparagine zwitterion + L-glutamate | intracellular | 6.3.5.4 | HDN1F_30700 or HDN1F_30710 | -
Succinate-semialdehyde:NADP+ oxidoreductase | 2 H(+) + succinate(2-) + NADPH <-> 4-oxobutanoate + H2O + NADP(+) | intracellular | 1.2.1.16, 1.2.1.79 | HDN1F_19090 or HDN1F_25790 or MetaCyc_GIWA_2627_MONOMER | -
2-(Nomega-L-arginino)succinate arginine-lyase (fumarate-forming) | L-argininium(1+) + fumarate(2-) <-> (N(omega)-L-arginino)succinate(1-) | intracellular | 4.3.2.1 | HDN1F_00960 or MetaCyc_GIWA_101_MONOMER | -

Subsystem: Alanine, aspartate and glutamate metabolism